A KEGG organism pathway
Organism: Brevundimonas vesicularis (Prokaryotes > Bacteria > Alphaproteobacteria > Brevundimonas)
The steps and any description are KEGG's general ones. This genome's genes are matched to them by orthology.

Reaction sequence 1:
1) Acetyl-CoA + Oxaloacetate <=> Citrate. Citrate + CoA <=> Acetyl-CoA + H2O + Oxaloacetate (R00351, EC 2.3.3.1). Catalysed by citrate synthase: gltA (CEP68_00225).
2) Citrate <=> Isocitrate. Citrate <=> cis-Aconitate + H2O (R01325, EC 4.2.1.3). Catalysed by aconitate hydratase: acnA (CEP68_06895). Then: Isocitrate <=> cis-Aconitate + H2O (R01900, EC 4.2.1.3). Catalysed by aconitate hydratase: acnA. Alternatively: Citrate <=> Isocitrate (R01324, EC 4.2.1.3). Catalysed by aconitate hydratase: acnA.
3) Isocitrate => 2-Oxoglutarate. Isocitrate + NADP+ <=> Oxalosuccinate + NADPH + H+ (R01899, EC 1.1.1.42). Catalysed by isocitrate dehydrogenase: CEP68_08150. Then: Oxalosuccinate <=> 2-Oxoglutarate + CO2 (R00268, EC 1.1.1.42). Catalysed by isocitrate dehydrogenase: CEP68_08150. Alternatively: Isocitrate + NADP+ <=> 2-Oxoglutarate + CO2 + NADPH + H+ (R00267, EC 1.1.1.42). Catalysed by isocitrate dehydrogenase: CEP68_08150.
4) 2-Oxoglutarate + Enzyme N6-(lipoyl)lysine => [Dihydrolipoyllysine-residue succinyltransferase] S-succinyldihydrolipoyllysine. 2-Oxoglutarate + Thiamin diphosphate <=> 3-Carboxy-1-hydroxypropyl-ThPP + CO2 (R00621, EC 1.2.4.2). Catalysed by 2-oxoglutarate dehydrogenase E1 component: sucA (CEP68_09700). Then: 3-Carboxy-1-hydroxypropyl-ThPP + Enzyme N6-(lipoyl)lysine <=> [Dihydrolipoyllysine-residue succinyltransferase] S-succinyldihydrolipoyllysine + Thiamin diphosphate (R03316, EC 1.2.4.2). Catalysed by 2-oxoglutarate dehydrogenase E1 component: sucA. Alternatively: 2-Oxoglutarate + Enzyme N6-(lipoyl)lysine <=> [Dihydrolipoyllysine-residue succinyltransferase] S-succinyldihydrolipoyllysine + CO2 (R01700, EC 1.2.4.2). Catalysed by 2-oxoglutarate dehydrogenase E1 component: sucA.
5) [Dihydrolipoyllysine-residue succinyltransferase] S-succinyldihydrolipoyllysine <=> Succinyl-CoA + Enzyme N6-(dihydrolipoyl)lysine. Succinyl-CoA + Enzyme N6-(dihydrolipoyl)lysine <=> CoA + [Dihydrolipoyllysine-residue succinyltransferase] S-succinyldihydrolipoyllysine (R02570, EC 2.3.1.61). Catalysed by 2-oxoglutarate dehydrogenase E2 component (dihydrolipoamide succinyltransferase): CEP68_09705.
6) Enzyme N6-(dihydrolipoyl)lysine <=> Enzyme N6-(lipoyl)lysine. Enzyme N6-(dihydrolipoyl)lysine + NAD+ <=> Enzyme N6-(lipoyl)lysine + NADH + H+ (R07618, EC 1.8.1.4). Catalysed by dihydrolipoyl dehydrogenase: lpdA (CEP68_05960), lpdA (CEP68_16230), lpdA (CEP68_07275), lpdA (CEP68_07945).
7) Succinyl-CoA <=> Succinate. ATP + Succinate + CoA <=> ADP + Orthophosphate + Succinyl-CoA (R00405, EC 6.2.1.5). Catalysed by succinyl-CoA synthetase alpha subunit: CEP68_09695; succinyl-CoA synthetase beta subunit: CEP68_09690. Alternatively: Succinyl-CoA + Acetate <=> Acetyl-CoA + Succinate (R10343, EC 2.8.3.18). Catalysed by succinyl-CoA:acetate CoA-transferase: CEP68_01815.
8) Succinate <=> Fumarate. Quinone + Succinate <=> Hydroquinone + Fumarate (R02164, EC 1.3.5.1). Catalysed by succinate dehydrogenase flavoprotein subunit: CEP68_08195; succinate dehydrogenase iron-sulfur subunit: CEP68_08200; succinate dehydrogenase cytochrome b subunit: sdhC (CEP68_08185); succinate dehydrogenase membrane anchor subunit: sdhD (CEP68_08190).
9) Fumarate <=> (S)-Malate. (S)-Malate <=> Fumarate + H2O (R01082, EC 4.2.1.2). Catalysed by fumarate hydratase, class II: fumC (CEP68_16300).
10) (S)-Malate <=> Oxaloacetate. (S)-Malate + NAD+ <=> Oxaloacetate + NADH + H+ (R00342, EC 1.1.1.37). Catalysed by malate dehydrogenase: mdh (CEP68_06805).

Reaction sequence 2:
1) Pyruvate + Thiamin diphosphate => 2-(alpha-Hydroxyethyl)thiamine diphosphate. Pyruvate + Thiamin diphosphate <=> 2-(alpha-Hydroxyethyl)thiamine diphosphate + CO2 (R00014, EC 1.2.4.1). Catalysed by pyruvate dehydrogenase E1 component subunit alpha: pdhA (CEP68_16210); pyruvate dehydrogenase E1 component subunit beta: CEP68_16215.
2) 2-(alpha-Hydroxyethyl)thiamine diphosphate + Enzyme N6-(lipoyl)lysine <=> [Dihydrolipoyllysine-residue acetyltransferase] S-acetyldihydrolipoyllysine + Thiamin diphosphate (R03270, EC 1.2.4.1). Catalysed by pyruvate dehydrogenase E1 component subunit alpha: pdhA; pyruvate dehydrogenase E1 component subunit beta: CEP68_16215.
3) [Dihydrolipoyllysine-residue acetyltransferase] S-acetyldihydrolipoyllysine <=> Acetyl-CoA + Enzyme N6-(dihydrolipoyl)lysine. Acetyl-CoA + Enzyme N6-(dihydrolipoyl)lysine <=> CoA + [Dihydrolipoyllysine-residue acetyltransferase] S-acetyldihydrolipoyllysine (R02569, EC 2.3.1.12). Catalysed by pyruvate dehydrogenase E2 component (dihydrolipoyllysine-residue acetyltransferase): CEP68_16220.
- Alternative to steps 1-3: Pyruvate => Acetyl-CoA. Pyruvate + CoA + NAD+ <=> Acetyl-CoA + CO2 + NADH + H+ (R00209, EC 1.2.1.104). Catalysed by pyruvate dehydrogenase E1 component subunit alpha: pdhA; pyruvate dehydrogenase E1 component subunit beta: CEP68_16215; dihydrolipoyl dehydrogenase: lpdA; pyruvate dehydrogenase E2 component (dihydrolipoyllysine-residue acetyltransferase): CEP68_16220.
4) Enzyme N6-(dihydrolipoyl)lysine <=> Enzyme N6-(lipoyl)lysine. Reaction R07618 (lpdA), as in step 6 of reaction sequence 1.

Further reactions:
- Oxaloacetate => Phosphoenolpyruvate. GTP + Oxaloacetate <=> GDP + Phosphoenolpyruvate + CO2 (R00431, EC 4.1.1.32). Catalysed by phosphoenolpyruvate carboxykinase (GTP): CEP68_14625.
- Oxaloacetate => Phosphoenolpyruvate. ITP + Oxaloacetate <=> IDP + Phosphoenolpyruvate + CO2 (R00726, EC 4.1.1.32). Catalysed by phosphoenolpyruvate carboxykinase (GTP): CEP68_14625.

Compounds on the reference map, across all species:
Pyruvate; Acetyl-CoA; 2-Oxoglutarate; Oxaloacetate; Succinate; Thiamin diphosphate; Phosphoenolpyruvate; Succinyl-CoA; Fumarate; (S)-Malate; Citrate; Isocitrate; cis-Aconitate; 2-(alpha-Hydroxyethyl)thiamine diphosphate; Oxalosuccinate; 3-Carboxy-1-hydroxypropyl-ThPP; Enzyme N6-(lipoyl)lysine; Enzyme N6-(dihydrolipoyl)lysine; [Dihydrolipoyllysine-residue succinyltransferase] S-succinyldihydrolipoyllysine; [Dihydrolipoyllysine-residue acetyltransferase] S-acetyldihydrolipoyllysine

Name of this pathway: Citrate cycle (TCA cycle) - Brevundimonas vesicularis
KEGG pathway bvc00020
Class: Metabolism > Carbohydrate metabolism

The citrate cycle (TCA cycle, Krebs cycle) is an important aerobic pathway for the final steps of the oxidation of carbohydrates and fatty acids. The cycle starts with acetyl-CoA, the activated form of acetate, derived from glycolysis and pyruvate oxidation for carbohydrates and from beta oxidation of fatty acids. The two-carbon acetyl group in acetyl-CoA is transferred to the four-carbon compound of oxaloacetate to form the six-carbon compound of citrate. In a series of reactions two carbons in citrate are oxidized to CO2 and the reaction pathway supplies NADH for use in the oxidative phosphorylation and other metabolic processes. The pathway also supplies important precursor metabolites including 2-oxoglutarate. At the end of the cycle the remaining four-carbon part is transformed back to oxaloacetate. According to the genome sequence data, many organisms seem to lack genes for the full cycle, but contain genes for specific segments.

Modules complete in this genome:
- Citrate cycle, first carbon oxidation, oxaloacetate => 2-oxoglutarate (M00010)
- Citrate cycle, second carbon oxidation, 2-oxoglutarate => oxaloacetate (M00011)
- Gluconeogenesis, oxaloacetate => fructose-6P (M00003)
- Citrate cycle (TCA cycle, Krebs cycle) (M00009)
- Pyruvate oxidation, pyruvate => acetyl-CoA (M00307)

Related pathways:
- Glycolysis / Gluconeogenesis; Ascorbate and aldarate metabolism; Fatty acid biosynthesis; Fatty acid degradation; Oxidative phosphorylation; Arginine biosynthesis; Alanine, aspartate and glutamate metabolism; Valine, leucine and isoleucine degradation; Tyrosine metabolism; D-Amino acid metabolism; Glyoxylate and dicarboxylate metabolism
